A KEGG organism pathway
Organism: Lactobacillus helveticus CNRZ32 (Prokaryotes > Bacteria > Bacilli > Lactobacillus)
Derived from the reference map by orthology, which does not show that the pathway is active here.

Genes:
lhe_0902: dihydrofolate reductase [K00287; EC 1.5.1.3]
lhe_0901: thymidylate synthase [K00560; EC 2.1.1.45]
lhe_1825: serine hydroxymethyltransferase [K00600; EC 2.1.2.1]
lhe_1454: 5-formyltetrahydrofolate cyclo-ligase [K01934; EC 6.3.3.2]

Name of this pathway: Folate transport and metabolism - Lactobacillus helveticus CNRZ32
KEGG pathway lhv04981
Class: Organismal Systems > Digestive system
